Organism: Notoacmeibacter marinus. Proteins placed by automatic annotation (unreviewed entries).

Sub-pathway: 2-amino-4-hydroxy-6-hydroxymethyl-7,8-dihydropteridine diphosphate from 7,8-dihydroneopterin triphosphate
Step 3 of 4: dihydroneopterin aldolase (EC 4.1.2.25). Genes: B7H23_13805 (A0A231UTJ7)
  7,8-dihydroneopterin = 6-hydroxymethyl-7,8-dihydropterin + glycolaldehyde [RHEA:10540]

Sub-pathway: 7,8-dihydrofolate from 2-amino-4-hydroxy-6-hydroxymethyl-7,8-dihydropteridine diphosphate and 4-aminobenzoate
Step 1 of 2: dihydropteroate synthase (EC 2.5.1.15). Genes: B7H23_13810 (A0A231UVD8)
  (7,8-dihydropterin-6-yl)methyl diphosphate + 4-aminobenzoate = 7,8-dihydropteroate + diphosphate [RHEA:19949]
Step 2 of 2: tetrahydrofolate synthase (EC 6.3.2.17); dihydrofolate synthase (EC 6.3.2.12). Genes: B7H23_03660 (A0A231V408)
  (6S)-5,6,7,8-tetrahydrofolyl-(gamma-L-Glu)(n) + L-glutamate + ATP = (6S)-5,6,7,8-tetrahydrofolyl-(gamma-L-Glu)(n+1) + ADP + phosphate + H(+) [RHEA:10580]
  7,8-dihydropteroate + L-glutamate + ATP = 7,8-dihydrofolate + ADP + phosphate + H(+) [RHEA:23584]
  10-formyltetrahydrofolyl-(gamma-L-Glu)(n) + L-glutamate + ATP = 10-formyltetrahydrofolyl-(gamma-L-Glu)(n+1) + ADP + phosphate + H(+) [RHEA:51904]
  (6R)-5,10-methylenetetrahydrofolyl-(gamma-L-Glu)(n) + L-glutamate + ATP = (6R)-5,10-methylenetetrahydrofolyl-(gamma-L-Glu)(n+1) + ADP + phosphate + H(+) [RHEA:51912]

Sub-pathway: 5,6,7,8-tetrahydrofolate from 7,8-dihydrofolate
Step 1 of 1: dihydrofolate reductase (EC 1.5.1.3). Genes: B7H23_09540 (A0A231UWU4)
  (6S)-5,6,7,8-tetrahydrofolate + NADP(+) = 7,8-dihydrofolate + NADPH + H(+) [RHEA:15009]

Not placed at a step:
Other members. Genes: B7H23_13800 (A0A231UTM0)

Pathway: tetrahydrofolate biosynthesis (cofactor biosynthesis) in Notoacmeibacter marinus.
